Pathway: Cyanoamino acid metabolism - Malacoplasma penetrans
KEGG pathway mpe00460
Organism: Malacoplasma penetrans (Prokaryotes > Bacteria > Mycoplasmatota > Malacoplasma)
Projected from a reference pathway through KEGG orthologs, so not all of it need apply to this organism.
Class: Metabolism > Metabolism of other amino acids

Reactions:
L-Aspartate => L-Asparagine. ATP + L-Aspartate + Ammonia <=> AMP + Diphosphate + L-Asparagine (R00483, EC 6.3.1.1). Catalysed by aspartate--ammonia ligase: MYPE1480.
Glycine <=> L-Serine. 5,10-Methylenetetrahydrofolate + Glycine + H2O <=> Tetrahydrofolate + L-Serine (R00945, EC 2.1.2.1). Catalysed by glycine hydroxymethyltransferase: MYPE2730.
